One subsystem of KBase model GCF_000196855.1, a genome-scale metabolic model of Leuconostoc gasicomitatum LMG 18811: 6 reactions and 8 genes.
The model file names no subsystems; reactions are grouped by the subsystem or pathway that their identifiers have in BiGG, VMH, KEGG or MetaCyc, so a group may be only a fragment of its pathway.

1. Lactose galactohydrolase, EC 3.2.1.108, 3.2.1.23
   H2O + LACT ⇌ D-Glucose + Galactose  (cytosol)
   Genes: LEGAS_RS02830
   KEGG R06114

2. Maltodextrin glucosidase (maltopentaose)
   H2O + Maltopentaose ⇌ D-Glucose + Maltotetraose  (cytosol)
   Genes: LEGAS_RS05225 and LEGAS_RS05695 and LEGAS_RS05685 and LEGAS_RS09120

3. Maltodextrin glucosidase (maltohexaose)
   H2O + Maltohexaose ⇌ D-Glucose + Maltopentaose  (cytosol)
   Genes: LEGAS_RS05225 and LEGAS_RS05695 and LEGAS_RS05685 and LEGAS_RS09120

4. Maltodextrin glucosidase (maltotetraose)
   H2O + Maltotetraose ⇌ D-Glucose + Amylotriose  (cytosol)
   Genes: LEGAS_RS05225 and LEGAS_RS05695 and LEGAS_RS05685 and LEGAS_RS09120

5. Maltodextrin glucosidase (maltoheptaose)
   H2O + Maltoheptaose ⇌ D-Glucose + Maltohexaose  (cytosol)
   Genes: LEGAS_RS05225 and LEGAS_RS05695 and LEGAS_RS05685 and LEGAS_RS09120

6. Arbutin 6-phosphate glucohydrolase, EC 3.2.1.86
   H2O + Arbutin-6P ⇌ D-glucose-6-phosphate + Quinol  (cytosol)
   Genes: LEGAS_RS09395 and LEGAS_RS00755 and LEGAS_RS03105

Genes: LEGAS_RS05225, LEGAS_RS05695, LEGAS_RS05685, LEGAS_RS09120, LEGAS_RS02830, LEGAS_RS09395, LEGAS_RS00755, LEGAS_RS03105

Subsystem: Alternate Carbon Metabolism